Pathway: Virion - Human immunodeficiency virus - Bison bison bison (American bison)
KEGG pathway bbis03260
Organism: Bison bison bison (American bison) (Eukaryotes > Animals > Mammals > Artiodactyla)
Genes are placed on KEGG's reference pathway by orthology. The organism may not use every step.
Class: Genetic Information Processing > Information processing in viruses

Genes:
- CCR5 (105004704): C-C chemokine receptor type 5 [K04180]
- CXCR4 (104998489): C-X-C chemokine receptor type 4 [K04189]
- CD4 (104992179): T-cell surface glycoprotein CD4 isoform X1 [K06454]
- CD209 (104979767): CD209 antigen [K06563]
